A KEGG organism pathway
Organism: Streptomyces chartreusis (Prokaryotes > Bacteria > Actinomycetota > Streptomyces)
Derived from the reference map by orthology, which does not show that the pathway is active here.

Reaction sequence 1:
Step 1: 5-Phospho-alpha-D-ribose 1-diphosphate + L-Glutamine => 5-Phosphoribosylamine. 5-Phosphoribosylamine + Diphosphate + L-Glutamate <=> L-Glutamine + 5-Phospho-alpha-D-ribose 1-diphosphate + H2O (R01072, EC 2.4.2.14). Catalysed by amidophosphoribosyltransferase: CP983_22485.
Step 2: 5-Phosphoribosylamine => 5'-Phosphoribosylglycinamide. ATP + 5-Phosphoribosylamine + Glycine <=> ADP + Orthophosphate + 5'-Phosphoribosylglycinamide (R04144, EC 6.3.4.13). Catalysed by phosphoribosylamine---glycine ligase: purD (CP983_22385).
Step 3: 5'-Phosphoribosylglycinamide => 5'-Phosphoribosyl-N-formylglycinamide. 10-Formyltetrahydrofolate + 5'-Phosphoribosylglycinamide <=> Tetrahydrofolate + 5'-Phosphoribosyl-N-formylglycinamide (R04325, EC 2.1.2.2). Catalysed by phosphoribosylglycinamide formyltransferase 1: CP983_16805.
Step 4: 5'-Phosphoribosyl-N-formylglycinamide => 2-(Formamido)-N1-(5'-phosphoribosyl)acetamidine. ATP + 5'-Phosphoribosyl-N-formylglycinamide + L-Glutamine + H2O <=> ADP + Orthophosphate + 2-(Formamido)-N1-(5'-phosphoribosyl)acetamidine + L-Glutamate (R04463, EC 6.3.5.3). Catalysed by phosphoribosylformylglycinamidine synthase subunit PurS: purS (CP983_22450); phosphoribosylformylglycinamidine synthase subunit PurQ / glutaminase: purQ (CP983_22455); phosphoribosylformylglycinamidine synthase subunit PurL: purL (CP983_22460).
Step 5: 2-(Formamido)-N1-(5'-phosphoribosyl)acetamidine => Aminoimidazole ribotide. ATP + 2-(Formamido)-N1-(5'-phosphoribosyl)acetamidine <=> ADP + Orthophosphate + Aminoimidazole ribotide (R04208, EC 6.3.3.1). Catalysed by phosphoribosylformylglycinamidine cyclo-ligase: CP983_22490.
Step 6: Aminoimidazole ribotide => 5-Carboxyamino-1-(5-phospho-D-ribosyl)imidazole. ATP + Aminoimidazole ribotide + HCO3- <=> ADP + Orthophosphate + 5-Carboxyamino-1-(5-phospho-D-ribosyl)imidazole (R07404, EC 6.3.4.18). Catalysed by 5-(carboxyamino)imidazole ribonucleotide synthase: CP983_25935.
Step 7: 5-Carboxyamino-1-(5-phospho-D-ribosyl)imidazole <=> 1-(5-Phospho-D-ribosyl)-5-amino-4-imidazolecarboxylate (R07405, EC 5.4.99.18). Catalysed by 5-(carboxyamino)imidazole ribonucleotide mutase: purE (CP983_25940).
Step 8: 1-(5-Phospho-D-ribosyl)-5-amino-4-imidazolecarboxylate <=> 1-(5'-Phosphoribosyl)-5-amino-4-(N-succinocarboxamide)-imidazole. ATP + 1-(5-Phospho-D-ribosyl)-5-amino-4-imidazolecarboxylate + L-Aspartate <=> ADP + Orthophosphate + 1-(5'-Phosphoribosyl)-5-amino-4-(N-succinocarboxamide)-imidazole (R04591, EC 6.3.2.6). Catalysed by phosphoribosylaminoimidazole-succinocarboxamide synthase: CP983_22405.
Step 9: 1-(5'-Phosphoribosyl)-5-amino-4-(N-succinocarboxamide)-imidazole <=> 1-(5'-Phosphoribosyl)-5-amino-4-imidazolecarboxamide. 1-(5'-Phosphoribosyl)-5-amino-4-(N-succinocarboxamide)-imidazole <=> Fumarate + 1-(5'-Phosphoribosyl)-5-amino-4-imidazolecarboxamide (R04559, EC 4.3.2.2). Catalysed by adenylosuccinate lyase: CP983_37050.
Step 10: 1-(5'-Phosphoribosyl)-5-amino-4-imidazolecarboxamide => 1-(5'-Phosphoribosyl)-5-formamido-4-imidazolecarboxamide. 10-Formyltetrahydrofolate + 1-(5'-Phosphoribosyl)-5-amino-4-imidazolecarboxamide <=> Tetrahydrofolate + 1-(5'-Phosphoribosyl)-5-formamido-4-imidazolecarboxamide (R04560, EC 2.1.2.3). Catalysed by phosphoribosylaminoimidazolecarboxamide formyltransferase / IMP cyclohydrolase: purH (CP983_16800).
Step 11: 1-(5'-Phosphoribosyl)-5-formamido-4-imidazolecarboxamide <=> IMP. IMP + H2O <=> 1-(5'-Phosphoribosyl)-5-formamido-4-imidazolecarboxamide (R01127, EC 3.5.4.10). Catalysed by phosphoribosylaminoimidazolecarboxamide formyltransferase / IMP cyclohydrolase: purH.

Reaction sequence 2:
Step 1: IMP => Xanthosine 5'-phosphate. IMP + NAD+ + H2O <=> Xanthosine 5'-phosphate + NADH + H+ (R01130, EC 1.1.1.205). Catalysed by IMP dehydrogenase: CP983_17030, guaB (CP983_17035).
Step 2: Xanthosine 5'-phosphate => GMP. ATP + Xanthosine 5'-phosphate + Ammonia <=> AMP + Diphosphate + GMP (R01230, EC 6.3.5.2). Catalysed by GMP synthase (glutamine-hydrolysing): CP983_16955. Alternatively: ATP + Xanthosine 5'-phosphate + L-Glutamine + H2O <=> AMP + Diphosphate + GMP + L-Glutamate (R01231, EC 6.3.5.2). Catalysed by GMP synthase (glutamine-hydrolysing): CP983_16955.
Step 3: GMP <=> GDP. ATP + GMP <=> ADP + GDP (R00332, EC 2.7.4.8). Catalysed by guanylate kinase: CP983_35800.
Step 4: GDP <=> GTP. ATP + GDP <=> ADP + GTP (R00330, EC 2.7.4.6). Catalysed by nucleoside-diphosphate kinase: CP983_28520.

Reaction sequence 3:
Step 1: IMP => N6-(1,2-Dicarboxyethyl)-AMP. GTP + IMP + L-Aspartate <=> GDP + Orthophosphate + N6-(1,2-Dicarboxyethyl)-AMP (R01135, EC 6.3.4.4). Catalysed by adenylosuccinate synthase: CP983_19945.
Step 2: N6-(1,2-Dicarboxyethyl)-AMP => AMP. N6-(1,2-Dicarboxyethyl)-AMP <=> Fumarate + AMP (R01083, EC 4.3.2.2). Catalysed by adenylosuccinate lyase: CP983_37050.
Step 3: AMP <=> ADP. ATP + AMP <=> 2 ADP (R00127, EC 2.7.4.3). Catalysed by adenylate kinase: CP983_17315.
Step 4: ADP <=> ATP. ATP + NDP <=> ADP + Nucleoside triphosphate (R00331, EC 2.7.4.6). Catalysed by nucleoside-diphosphate kinase: CP983_28520.

Reaction sequence 4:
Step 1: ADP => dADP. dADP + Thioredoxin disulfide + H2O <=> Thioredoxin + ADP (R02017, EC 1.17.4.1). Catalysed by ribonucleoside-diphosphate reductase alpha chain: CP983_11525, CP983_14545; ribonucleoside-diphosphate reductase beta chain: CP983_14550.
Step 2: dADP <=> dATP. ATP + dADP <=> ADP + dATP (R01137, EC 2.7.4.6). Catalysed by nucleoside-diphosphate kinase: CP983_28520.
Step 3: New starting compound: GDP => dGDP. dGDP + Thioredoxin disulfide + H2O <=> GDP + Thioredoxin (R02019, EC 1.17.4.1). Catalysed by ribonucleoside-diphosphate reductase alpha chain: CP983_11525, CP983_14545; ribonucleoside-diphosphate reductase beta chain: CP983_14550.
Step 4: dGDP <=> dGTP. ATP + dGDP <=> ADP + dGTP (R01857, EC 2.7.4.6). Catalysed by nucleoside-diphosphate kinase: CP983_28520.
Step 5: New starting compound: CDP => dCDP. dCDP + Thioredoxin disulfide + H2O <=> Thioredoxin + CDP (R02024, EC 1.17.4.1). Catalysed by ribonucleoside-diphosphate reductase alpha chain: CP983_11525, CP983_14545; ribonucleoside-diphosphate reductase beta chain: CP983_14550.
Step 6: dCDP => dCTP. ATP + dCDP <=> ADP + dCTP (R02326, EC 2.7.4.6). Catalysed by nucleoside-diphosphate kinase: CP983_28520.
Step 7: New starting compound: UDP => dUDP. dUDP + Thioredoxin disulfide + H2O <=> Thioredoxin + UDP (R02018, EC 1.17.4.1). Catalysed by ribonucleoside-diphosphate reductase alpha chain: CP983_11525, CP983_14545; ribonucleoside-diphosphate reductase beta chain: CP983_14550.
Step 8: dUDP => dUTP. ATP + dUDP <=> ADP + dUTP (R02331, EC 2.7.4.6). Catalysed by nucleoside-diphosphate kinase: CP983_28520.

Reaction sequence 5 (genes listed for only part of it):
Step 1: Xanthine => Urate. Reaction R02103 or R02107. No gene is listed for this step.
Step 2: Urate => 5-Hydroxyisourate. Urate + Oxygen + H2O <=> 5-Hydroxyisourate + Hydrogen peroxide (R02106, EC 1.7.3.3). Catalysed by urate oxidase: pucL (CP983_08880).
Step 3: 5-Hydroxyisourate => 5-Hydroxy-2-oxo-4-ureido-2,5-dihydro-1H-imidazole-5-carboxylate. 5-Hydroxyisourate + H2O <=> 5-Hydroxy-2-oxo-4-ureido-2,5-dihydro-1H-imidazole-5-carboxylate (R06601, EC 3.5.2.17). Catalysed by 5-hydroxyisourate hydrolase: uraH (CP983_08885).
Step 4: 5-Hydroxy-2-oxo-4-ureido-2,5-dihydro-1H-imidazole-5-carboxylate => (S)-Allantoin. 5-Hydroxy-2-oxo-4-ureido-2,5-dihydro-1H-imidazole-5-carboxylate <=> (S)-Allantoin + CO2 (R06604, EC 4.1.1.97). Catalysed by 2-oxo-4-hydroxy-4-carboxy-5-ureidoimidazoline decarboxylase: uraD (CP983_08890), CP983_16410.
Step 5: (S)-Allantoin <=> Allantoate. (S)-Allantoin + H2O <=> Allantoate (R02425, EC 3.5.2.5). Catalysed by allantoinase: allB (CP983_08750).
Step 6: Allantoate <=> Urea. Allantoate + H2O <=> (S)-Ureidoglycolate + Urea (R02422, EC 3.5.3.4). Catalysed by allantoicase: alc (CP983_08745).

Reaction sequence 6 (genes listed for only part of it):
Step 1: AMP => IMP. Reaction R00181. No gene is listed for this step.
Step 2: IMP => Inosine. IMP + H2O <=> Inosine + Orthophosphate (R01126, EC 3.1.3.5). Catalysed by 5'-nucleotidase: CP983_22880; 5'-nucleotidase: CP983_27075.
Step 3: From the substrate of step 1: AMP => Adenosine. AMP + H2O <=> Adenosine + Orthophosphate (R00183, EC 3.1.3.5). Catalysed by 5'-nucleotidase: CP983_22880; 5'-nucleotidase: CP983_27075.
Step 4: Adenosine => Inosine. Adenosine + H2O <=> Inosine + Ammonia (R01560, EC 3.5.4.4). Catalysed by adenosine deaminase: CP983_40745, CP983_16205, CP983_17560; purine-nucleoside/S-methyl-5'-thioadenosine phosphorylase / adenosine deaminase: pgeF (CP983_31895).
Step 5: Inosine <=> Hypoxanthine. Inosine + Orthophosphate <=> Hypoxanthine + alpha-D-Ribose 1-phosphate (R01863, EC 2.4.2.1). Catalysed by purine-nucleoside phosphorylase: CP983_16125; purine-nucleoside/S-methyl-5'-thioadenosine phosphorylase / adenosine deaminase: pgeF.
Step 6: Hypoxanthine => Xanthine. Reaction R01768 or R01769. No gene is listed for this step.
Step 7: Xanthine => Urate. Reaction R02103 or R02107. No gene is listed for this step.

Reaction sequence 7 (genes listed for only part of it):
Step 1: GMP => Guanosine. GMP + H2O <=> Guanosine + Orthophosphate (R01227, EC 3.1.3.5). Catalysed by 5'-nucleotidase: CP983_22880; 5'-nucleotidase: CP983_27075.
Step 2: Guanosine <=> Guanine. Guanosine + Orthophosphate <=> Guanine + alpha-D-Ribose 1-phosphate (R02147, EC 2.4.2.1). Catalysed by purine-nucleoside phosphorylase: CP983_16125; purine-nucleoside/S-methyl-5'-thioadenosine phosphorylase / adenosine deaminase: pgeF.
Step 3: Guanine => Xanthine. Reaction R01676. No gene is listed for this step.
Step 4: Xanthine => Urate. Reaction R02103 or R02107. No gene is listed for this step.

Further reactions:
D-Ribose 5-phosphate => 5-Phospho-alpha-D-ribose 1-diphosphate. ATP + D-Ribose 5-phosphate <=> AMP + 5-Phospho-alpha-D-ribose 1-diphosphate (R01049, EC 2.7.6.1). Catalysed by ribose-phosphate pyrophosphokinase: prs (CP983_03215), CP983_25510.
1-(5'-Phosphoribosyl)-5-amino-4-imidazolecarboxamide <=> 5-Amino-4-imidazolecarboxyamide. 1-(5'-Phosphoribosyl)-5-amino-4-imidazolecarboxamide + Diphosphate <=> 5-Amino-4-imidazolecarboxyamide + 5-Phospho-alpha-D-ribose 1-diphosphate (R04378, EC 2.4.2.7). Catalysed by adenine phosphoribosyltransferase: CP983_35625.
Adenine => Hypoxanthine. Adenine + H2O <=> Hypoxanthine + Ammonia (R01244, EC 3.5.4.2). Catalysed by adenine deaminase: CP983_28990.
Hypoxanthine => IMP. IMP + Diphosphate <=> Hypoxanthine + 5-Phospho-alpha-D-ribose 1-diphosphate (R01132, EC 2.4.2.8). Catalysed by hypoxanthine phosphoribosyltransferase: hpt (CP983_19040).
Adenine <=> Deoxyadenosine. Deoxyadenosine + Orthophosphate <=> Adenine + 2-Deoxy-D-ribose 1-phosphate (R02557, EC 2.4.2.1). Catalysed by purine-nucleoside phosphorylase: CP983_16125.
dAMP <=> dADP. ATP + dAMP <=> ADP + dADP (R01547, EC 2.7.4.3). Catalysed by adenylate kinase: CP983_17315.
dAMP <=> Deoxyadenosine. dAMP + H2O <=> Deoxyadenosine + Orthophosphate (R02088, EC 3.1.3.5). Catalysed by 5'-nucleotidase: CP983_22880; 5'-nucleotidase: CP983_27075.
Deoxyadenosine => Deoxyinosine. Deoxyadenosine + H2O <=> Deoxyinosine + Ammonia (R02556, EC 3.5.4.4). Catalysed by adenosine deaminase: CP983_40745, CP983_16205, CP983_17560.
Deoxyinosine <=> Hypoxanthine. Deoxyinosine + Orthophosphate <=> Hypoxanthine + 2-Deoxy-D-ribose 1-phosphate (R02748, EC 2.4.2.1). Catalysed by purine-nucleoside phosphorylase: CP983_16125.
AMP <=> Adenine. AMP + Diphosphate <=> Adenine + 5-Phospho-alpha-D-ribose 1-diphosphate (R00190, EC 2.4.2.7). Catalysed by adenine phosphoribosyltransferase: CP983_35625.
Adenosine <=> AMP. ATP + Adenosine <=> ADP + AMP (R00185, EC 2.7.1.20). Catalysed by adenosine kinase: CP983_27950, CP983_31485.
Adenosine <=> Adenine. Adenosine + Orthophosphate <=> Adenine + alpha-D-Ribose 1-phosphate (R01561, EC 2.4.2.1). Catalysed by purine-nucleoside phosphorylase: CP983_16125; purine-nucleoside/S-methyl-5'-thioadenosine phosphorylase / adenosine deaminase: pgeF.
Xanthine => Xanthosine 5'-phosphate. Xanthosine 5'-phosphate + Diphosphate <=> Xanthine + 5-Phospho-alpha-D-ribose 1-diphosphate (R02142, EC 2.4.2.8). Catalysed by hypoxanthine phosphoribosyltransferase: hpt.
Xanthosine 5'-phosphate => Xanthosine. Xanthosine 5'-phosphate + H2O <=> Xanthosine + Orthophosphate (R02719, EC 3.1.3.5). Catalysed by 5'-nucleotidase: CP983_22880; 5'-nucleotidase: CP983_27075.
Xanthosine <=> Xanthine. Xanthosine + Orthophosphate <=> Xanthine + alpha-D-Ribose 1-phosphate (R02297, EC 2.4.2.1). Catalysed by purine-nucleoside phosphorylase: CP983_16125.
(S)-Allantoin <=> (R)(-)-Allantoin (R03925, EC 5.1.99.3). Catalysed by allantoin racemase: CP983_32495.
Urea => HCO3- + Ammonia. Urea + 2 H2O <=> HCO3- + 2 Ammonia (R13420, EC 3.5.1.5). Catalysed by urease subunit alpha: CP983_37215, CP983_13020; urease subunit beta: CP983_37210; urease subunit gamma: CP983_37205; urease subunit gamma/beta: ureA (CP983_13025).
ADP => P1,P4-Bis(5'-adenosyl)tetraphosphate. ADP + ATP <=> Orthophosphate + P1,P4-Bis(5'-adenosyl)tetraphosphate (R00126, EC 2.7.7.53). Catalysed by ATP adenylyltransferase: CP983_35545.
ATP => 3',5'-Cyclic AMP. ATP <=> 3',5'-Cyclic AMP + Diphosphate (R00089, EC 4.6.1.1). Catalysed by adenylate cyclase: CP983_16065.
3',5'-Cyclic AMP => AMP. 3',5'-Cyclic AMP + H2O <=> AMP (R00191, EC 3.1.4.53). Catalysed by 3',5'-cyclic-AMP phosphodiesterase: CP983_23535, CP983_25300.
GMP => IMP. IMP + Ammonia + NADP+ <=> GMP + NADPH + H+ (R01134, EC 1.7.1.7). Catalysed by GMP reductase: CP983_35860.
Guanine => GMP. GMP + Diphosphate <=> Guanine + 5-Phospho-alpha-D-ribose 1-diphosphate (R01229, EC 2.4.2.8). Catalysed by hypoxanthine phosphoribosyltransferase: hpt.
dGTP => dGMP. dGTP + H2O <=> dGMP + Diphosphate (R01855, EC 3.6.1.-). Catalysed by XTP/dITP diphosphohydrolase: rdgB (CP983_26785).
dGMP <=> Deoxyguanosine. dGMP + H2O <=> Deoxyguanosine + Orthophosphate (R01968, EC 3.1.3.5). Catalysed by 5'-nucleotidase: CP983_22880; 5'-nucleotidase: CP983_27075.
dGMP <=> dGDP. ATP + dGMP <=> ADP + dGDP (R02090, EC 2.7.4.8). Catalysed by guanylate kinase: CP983_35800.
N6-Succino-2-amino-2'-deoxyadenylate => dZMP. N6-Succino-2-amino-2'-deoxyadenylate <=> dZMP + Fumarate (R12851, EC 4.3.2.2). Catalysed by adenylosuccinate lyase: CP983_37050.
dZMP => dZDP. dZMP + ATP <=> dZDP + ADP (R12852, EC 2.7.4.8). Catalysed by guanylate kinase: CP983_35800.
dZDP => dZTP. dZDP + ATP <=> dZTP + ADP (R12853, EC 2.7.4.6). Catalysed by nucleoside-diphosphate kinase: CP983_28520.
Deoxyguanosine <=> Guanine. Deoxyguanosine + Orthophosphate <=> Guanine + 2-Deoxy-D-ribose 1-phosphate (R01969, EC 2.4.2.1). Catalysed by purine-nucleoside phosphorylase: CP983_16125.
dGTP => Deoxyguanosine. dGTP + H2O <=> Deoxyguanosine + Triphosphate (R01856, EC 3.1.5.1). Catalysed by dGTPase: CP983_29555.
GTP => Guanosine 3'-diphosphate 5'-triphosphate. ATP + GTP <=> AMP + Guanosine 3'-diphosphate 5'-triphosphate (R00429, EC 2.7.6.5). Catalysed by GTP diphosphokinase / guanosine-3',5'-bis(diphosphate) 3'-diphosphatase: CP983_35635, CP983_11580.
Guanosine 3'-diphosphate 5'-triphosphate <=> Guanosine 3',5'-bis(diphosphate). Guanosine 3'-diphosphate 5'-triphosphate + H2O <=> Guanosine 3',5'-bis(diphosphate) + Orthophosphate (R03409, EC 3.6.1.11, 3.6.1.40). Catalysed by exopolyphosphatase / guanosine-5'-triphosphate,3'-diphosphate pyrophosphatase: CP983_18760, CP983_20660, CP983_25705.
Guanosine 3',5'-bis(diphosphate) <=> GDP. Guanosine 3',5'-bis(diphosphate) + H2O <=> GDP + Diphosphate (R00336, EC 3.1.7.2). Catalysed by GTP diphosphokinase / guanosine-3',5'-bis(diphosphate) 3'-diphosphatase: CP983_35635, CP983_11580.
GTP => 3',5'-Cyclic GMP. GTP <=> 3',5'-Cyclic GMP + Diphosphate (R00434, EC 4.6.1.1). Catalysed by adenylate cyclase: CP983_16065.
IDP <=> ITP. ATP + IDP <=> ADP + ITP (R00722, EC 2.7.4.6). Catalysed by nucleoside-diphosphate kinase: CP983_28520.
ITP => IMP. ITP + H2O <=> IMP + Diphosphate (R00720, EC 3.6.1.66). Catalysed by XTP/dITP diphosphohydrolase: rdgB.
alpha-D-Ribose 1-phosphate <=> D-Ribose 5-phosphate (R01057, EC 5.4.2.2). Catalysed by phosphoglucomutase: CP983_04620.
XTP => Xanthosine 5'-phosphate. XTP + H2O <=> Xanthosine 5'-phosphate + Diphosphate (R02720, EC 3.6.1.66). Catalysed by XTP/dITP diphosphohydrolase: rdgB.
dIDP <=> dITP. ATP + dIDP <=> ADP + dITP (R03530, EC 2.7.4.6). Catalysed by nucleoside-diphosphate kinase: CP983_28520.
dITP => 2'-Deoxyinosine 5'-phosphate. dITP + H2O <=> 2'-Deoxyinosine 5'-phosphate + Diphosphate (R03531, EC 3.6.1.66). Catalysed by XTP/dITP diphosphohydrolase: rdgB.
2',3'-Cyclic AMP => 3'-AMP. 2',3'-Cyclic AMP + H2O <=> 3'-AMP (R03537, EC 3.1.4.16). Catalysed by 2',3'-cyclic-nucleotide 2'-phosphodiesterase / 3'-nucleotidase: CP983_32325.
3'-AMP => Adenosine. 3'-AMP + H2O <=> Adenosine + Orthophosphate (R01562, EC 3.1.3.6). Catalysed by 2',3'-cyclic-nucleotide 2'-phosphodiesterase / 3'-nucleotidase: CP983_32325.
2',3'-Cyclic GMP => Guanosine 3'-phosphate. 2',3'-Cyclic GMP + H2O <=> Guanosine 3'-phosphate (R05135, EC 3.1.4.16). Catalysed by 2',3'-cyclic-nucleotide 2'-phosphodiesterase / 3'-nucleotidase: CP983_32325.
Guanosine 3'-phosphate => Guanosine. Guanosine 3'-phosphate + H2O <=> Guanosine + Orthophosphate (R02148, EC 3.1.3.6). Catalysed by 2',3'-cyclic-nucleotide 2'-phosphodiesterase / 3'-nucleotidase: CP983_32325.
Sulfate => Adenylyl sulfate. ATP + Sulfate <=> Diphosphate + Adenylyl sulfate (R00529, EC 2.7.7.4). Catalysed by sulfate adenylyltransferase subunit 1: CP983_09595, CP983_10705; sulfate adenylyltransferase subunit 2: cysD (CP983_09590), cysD (CP983_10700).
Adenylyl sulfate => 3'-Phosphoadenylyl sulfate. ATP + Adenylyl sulfate <=> ADP + 3'-Phosphoadenylyl sulfate (R00509, EC 2.7.1.25). Catalysed by adenylylsulfate kinase: cysC (CP983_09585), cysC (CP983_10695).
Adenylyl sulfate => P1,P4-Bis(5'-adenosyl)tetraphosphate. Adenylyl sulfate + ATP <=> Sulfate + P1,P4-Bis(5'-adenosyl)tetraphosphate (R01618, EC 2.7.7.53). Catalysed by ATP adenylyltransferase: CP983_35545.

Name of this pathway: Purine metabolism - Streptomyces chartreusis
KEGG pathway scha00230
Class: Metabolism > Nucleotide metabolism

Modules complete in this genome:
De novo purine biosynthesis, PRPP + glutamine => IMP (M00048)
Adenine ribonucleotide biosynthesis, IMP => ADP,ATP (M00049)
Guanine ribonucleotide biosynthesis, IMP => GDP,GTP (M00050)
Deoxyribonucleotide biosynthesis, ADP/GDP/CDP/UDP => dATP/dGTP/dCTP/dUTP (M00053)
PRPP biosynthesis, ribose-5P => PRPP (M00005)
